Phenylalanine metabolism - Shouchella hunanensis
KEGG pathway shua00360
Organism: Shouchella hunanensis (Prokaryotes > Bacteria > Bacilli > Shouchella)
Projected from a reference pathway through KEGG orthologs, so not all of it need apply to this organism.
Class: Metabolism > Amino acid metabolism

## Reactions
  Phenylacetyl-CoA => 2-(1,2-Epoxy-1,2-dihydrophenyl)acetyl-CoA. Phenylacetyl-CoA + Oxygen + NADPH + H+ <=> 2-(1,2-Epoxy-1,2-dihydrophenyl)acetyl-CoA + H2O + NADP+ (R09838, EC 1.14.13.149). Catalysed by ring-1,2-phenylacetyl-CoA epoxidase subunit PaaA: paaG (PQ477_12540); ring-1,2-phenylacetyl-CoA epoxidase subunit PaaB: paaB (PQ477_12545); ring-1,2-phenylacetyl-CoA epoxidase subunit PaaC: paaC (PQ477_12550); ring-1,2-phenylacetyl-CoA epoxidase subunit PaaD: paaJ (PQ477_12555).
  2-(1,2-Epoxy-1,2-dihydrophenyl)acetyl-CoA <=> 2-Oxepin-2(3H)-ylideneacetyl-CoA (R09837, EC 5.3.3.18). Catalysed by 2-(1,2-epoxy-1,2-dihydrophenyl)acetyl-CoA isomerase: PQ477_06495.
  3-Oxo-5,6-dehydrosuberyl-CoA => 5-Carboxy-2-pentenoyl-CoA. 3-Oxo-5,6-dehydrosuberyl-CoA + CoA <=> 5-Carboxy-2-pentenoyl-CoA + Acetyl-CoA (R09839, EC 2.3.1.223). Catalysed by 2-(1,2-epoxy-1,2-dihydrophenyl)acetyl-CoA isomerase: PQ477_06495.
  5-Carboxy-2-pentenoyl-CoA => (3S)-3-Hydroxyadipyl-CoA. 5-Carboxy-2-pentenoyl-CoA + H2O <=> (3S)-3-Hydroxyadipyl-CoA (R06942, EC 4.2.1.17). Catalysed by enoyl-CoA hydratase: PQ477_12565.
  (3S)-3-Hydroxyadipyl-CoA => 3-Oxoadipyl-CoA. (3S)-3-Hydroxyadipyl-CoA + NAD+ <=> 3-Oxoadipyl-CoA + NADH + H+ (R06941, EC 1.1.1.157). Catalysed by 3-hydroxybutyryl-CoA dehydrogenase: PQ477_06390, PQ477_10880, PQ477_12570.
  Phenylpyruvate <=> L-Phenylalanine. L-Phenylalanine + 2-Oxoglutarate <=> Phenylpyruvate + L-Glutamate (R00694, EC 2.6.1.9). Catalysed by histidinol-phosphate aminotransferase: hisC (PQ477_18980).
  D-Phenylalanine <=> Phenylpyruvate. D-Phenylalanine + 2-Oxoglutarate <=> Phenylpyruvate + D-Glutamate (R01582, EC 2.6.1.21). Catalysed by D-alanine transaminase: dat (PQ477_00375).
  L-Phenylalanine <=> Phenylpyruvate. L-Phenylalanine + H2O + NAD+ <=> Phenylpyruvate + Ammonia + NADH + H+ (R00688, EC 1.4.1.20). Catalysed by phenylalanine dehydrogenase: PQ477_12595.
  2-Phenylacetamide => Phenylacetic acid. 2-Phenylacetamide + H2O <=> Phenylacetic acid + Ammonia (R02540, EC 3.5.1.4). Catalysed by amidase: PQ477_00965, PQ477_11885.
  L-Phenylalanine => 2-Phenylacetamide. L-Phenylalanine + Oxygen <=> 2-Phenylacetamide + CO2 (R00698, EC 1.11.1.21). Catalysed by catalase-peroxidase: katG (PQ477_17415).
